Chlorocyclohexane and chlorobenzene degradation - Natronococcus occultus
KEGG pathway nou00361
Organism: Natronococcus occultus (Prokaryotes > Archaea > Methanobacteriota > Natronococcus)
Projected from a reference pathway through KEGG orthologs, so not all of it need apply to this organism.
Class: Metabolism > Xenobiotics biodegradation and metabolism

Reactions:
Chloroacetic acid => Glycolate. Chloroacetic acid + H2O <=> Glycolate + Hydrochloric acid (R05287, EC 3.8.1.2). Catalysed by 2-haloacid dehalogenase: Natoc_0117.
4-Chlorocatechol => 5-Chloro-2-hydroxymuconic semialdehyde. 4-Chlorocatechol + Oxygen <=> 5-Chloro-2-hydroxymuconic semialdehyde (R05406, EC 1.13.11.2). Catalysed by catechol 2,3-dioxygenase: Natoc_1236.
